Cks1b
Organism: Rattus norvegicus (translated from human by orthology)
Evidence: text mining, prediction, high-throughput screens or automatic expansion of pathway diagrams; not curated as such by hand
Identifier: B2RZ99

Text-mined or predicted regulation:
Gli2 induces transcription of Cks1b [TFactS, DoRothEA confidence D; PMID 14691458]
Transcription factors without a cited paper, each regulates transcription of Cks1b: A0A8I6ASJ8, A6IXY6, Fos, Max, Mxi1, Nfya, Nfyb, Sp1 [ENCODE-proximal]; Cebpz, Sp2, Srebf1 [ReMap, DoRothEA confidence D]; E2f4 [ENCODE-proximal, RegNetwork, TRED, DoRothEA confidence D]; Egr1, Tfap2c [PAZAR, DoRothEA confidence D]; Irf3 [ENCODE-proximal, ReMap, DoRothEA confidence D]